Pyruvate fermentation to lactate in Halobacillus faecis

Class: Fermentation. Proteins placed by automatic annotation (unreviewed entries).

Sub-pathway: (S)-lactate from pyruvate
Step 1 of 1: L-lactate dehydrogenase (EC 1.1.1.27). Genes: ldh2 (HFA01_03320, A0A511WLR8)
  (S)-lactate + NAD(+) = pyruvate + NADH + H(+) [RHEA:23444]
